Protoporphyrin-IX biosynthesis in Vibrio renipiscarius

Class: Porphyrin-containing compound metabolism. Proteins placed by automatic annotation (unreviewed entries).

Sub-pathway: 5-aminolevulinate from L-glutamyl-tRNA(Glu)
Step 1 of 2: glutamyl-tRNA reductase (EC 1.2.1.70). Genes: hemA (OJ16_04140, A0A0C2NM01)
  (S)-4-amino-5-oxopentanoate + tRNA(Glu) + NADP(+) = L-glutamyl-tRNA(Glu) + NADPH + H(+) [RHEA:12344]
Step 2 of 2: glutamate-1-semialdehyde 2,1-aminomutase (EC 5.4.3.8). Genes: hemL (OJ16_11485, A0A0C2P4I7)
  (S)-4-amino-5-oxopentanoate = 5-aminolevulinate [RHEA:14265]

Sub-pathway: coproporphyrinogen-III from 5-aminolevulinate
Step 1 of 4: porphobilinogen synthase (EC 4.2.1.24). Genes: OJ16_09435 (A0A0C2NR54)
  2 5-aminolevulinate = porphobilinogen + 2 H2O + H(+) [RHEA:24064]
Step 2 of 4: hydroxymethylbilane synthase (EC 2.5.1.61). Genes: hemC (OJ16_07195, A0A0C2NVW1)
  4 porphobilinogen + H2O = hydroxymethylbilane + 4 NH4(+) [RHEA:13185]
Step 3 of 4: uroporphyrinogen-III synthase (EC 4.2.1.75). Genes: OJ16_07190 (A0A0C2P7M9)
  hydroxymethylbilane = uroporphyrinogen III + H2O [RHEA:18965]
Step 4 of 4: uroporphyrinogen decarboxylase (EC 4.1.1.37). Genes: hemE (OJ16_08715, A0A0C2P6W8)
  uroporphyrinogen III + 4 H(+) = coproporphyrinogen III + 4 CO2 [RHEA:19865]

Sub-pathway: protoporphyrinogen-IX from coproporphyrinogen-III (AdoMet route)
Step 1 of 1: coproporphyrinogen dehydrogenase (EC 1.3.98.3). Genes: OJ16_09475 (A0A0C2K9I7)
  coproporphyrinogen III + 2 S-adenosyl-L-methionine = protoporphyrinogen IX + 2 5'-deoxyadenosine + 2 L-methionine + 2 CO2 [RHEA:15425]

Sub-pathway: protoporphyrinogen-IX from coproporphyrinogen-III (O2 route)
Step 1 of 1: coproporphyrinogen oxidase (EC 1.3.3.3). Genes: hemF (OJ16_08880, A0A0C2JXF1)
  coproporphyrinogen III + O2 + 2 H(+) = protoporphyrinogen IX + 2 CO2 + 2 H2O [RHEA:18257]

Sub-pathway: protoporphyrin-IX from protoporphyrinogen-IX
Step 1 of 1: protoporphyrinogen IX dehydrogenase (quinone) (EC 1.3.5.3). Genes: hemG (OJ16_09215, A0A0C2KJW0)
  protoporphyrinogen IX + 3 a menaquinone = protoporphyrin IX + 3 a menaquinol [RHEA:27409]
  protoporphyrinogen IX + 3 a quinone = protoporphyrin IX + 3 a quinol [RHEA:65032]
  protoporphyrinogen IX + 3 a ubiquinone = protoporphyrin IX + 3 a ubiquinol [RHEA:63936]
